Alanine biosynthesis III

Organism: Chenopodium quinoa
Source: Plant Reactome R-CQI-1119319; GO: alanine biosynthetic process (GO:0006523)

Inferred computationally, by protein orthology, from the curated rice pathway; names of forms and residue numbers follow that pathway's proteins.

Part of: Amino acid biosynthesis

Steps (the source gives no order):

Reaction 1: Conversion of L-Cys to L-Ala
a protein L-cysteine + L-Cys -> L-Ala + a protein-S-sulfanylcysteine
Compartment: mitochondrial matrix
Catalyst: LOC110686161, cysteine desulfurase activity (EC 2.8.1.7)
Where:
  L-Cys = L-cysteine zwitterion
  L-Ala = L-alanine zwitterion

Reaction 2: protein L-cysteine+ free L-cysteine->protein-S-sulfanylcysteine+L-alanine plastidic
a protein L-cysteine + L-Cys -> a protein-S-sulfanylcysteine + L-Ala
Compartment: plastid stroma
Catalyst: AUR62000231, cysteine desulfurase activity (EC 2.8.1.7)

Genes (2): AUR62000231, LOC110686161